Organism: Mycolicibacterium fallax. Proteins placed by automatic annotation (unreviewed entries).

Other members. Genes: AWC04_09175 (A0A1X1REZ5)

Pathway: UMP biosynthesis via salvage pathway (pyrimidine metabolism) in Mycolicibacterium fallax.
